MapMan bin: Lipid metabolism > fatty acid biosynthesis > acetyl-CoA generation
Species: Ceratophyllum demersum
Database: MapMan bin assignment (PLAZA 5.0)
Identifier: 5.1.2
Parent bin: Lipid metabolism > fatty acid biosynthesis
Child terms with annotated genes: Lipid metabolism > fatty acid biosynthesis > acetyl-CoA generation > plastidial pyruvate kinase (6); Lipid metabolism > fatty acid biosynthesis > acetyl-CoA generation > plastidial pyruvate dehydrogenase complex (9); Lipid metabolism > fatty acid biosynthesis > acetyl-CoA generation > plastidial acetyl-CoA synthetase (3); Lipid metabolism > fatty acid biosynthesis > acetyl-CoA generation > malonyl-CoA decarboxylase (1)

Lipid metabolism > fatty acid biosynthesis > acetyl-CoA generation > plastidial pyruvate kinase (6):
- CDE03G0395
- CDE04G0170
- CDE04G0362
- CDE06G0590
- CDE07G1718
- CDE11G0562

Lipid metabolism > fatty acid biosynthesis > acetyl-CoA generation > plastidial pyruvate dehydrogenase complex (9):
- CDE01G0568
- CDE05G3582
- CDE08G0646
- CDE08G0708
- CDE02G3064
- CDE11G0212
- CDE02G4262
- CDE08G0084
- CDE04G3522

Lipid metabolism > fatty acid biosynthesis > acetyl-CoA generation > plastidial acetyl-CoA synthetase (3):
- CDE02G2343
- CDE06G2431
- CDE05G3017

Lipid metabolism > fatty acid biosynthesis > acetyl-CoA generation > malonyl-CoA decarboxylase (1):
- CDE06G1909
